Organism: Aquilegia oxysepala
Source: MapMan bin assignment (PLAZA 5.0)

Genes assigned to this bin (3):
- Aqoxy7G00380
- Aqoxy1G01337
- Aqoxy7G03323

MapMan bin: Cell wall organisation > lignin > monolignol biosynthesis > Cyt-P450 hydroxylase scaffold protein (MSBP)
Identifier: 21.6.1.9
Parent bin: Cell wall organisation > lignin > monolignol biosynthesis
